Folate transport and metabolism - Necator americanus (New World hookworm)
KEGG pathway nai04981
Organism: Necator americanus (New World hookworm) (Eukaryotes > Animals > other Ecdysozoa > Nematodes)
Derived from the reference map by orthology, which does not show that the pathway is active here.
Class: Organismal Systems > Digestive system

## Genes
  NECAME_02558: formate--tetrahydrofolate ligase [K00288; EC 1.5.1.5, 3.5.4.9, 6.3.4.3]
  NECAME_11843: hypothetical protein [K25004; EC 1.5.1.53]
  NECAME_16796: hypothetical protein [K05665; EC 7.6.2.3]
